Phosphatidylglycerol biosynthesis in Certhia familiaris

Class: Phospholipid metabolism. Proteins placed by automatic annotation (unreviewed entries).

Sub-pathway: phosphatidylglycerol from CDP-diacylglycerol
Step 1 of 2: CDP-diacylglycerol--glycerol-3-phosphate 1-phosphatidyltransferase (EC 2.7.8.5). Genes: Pgs1 (CERFAM_R02663, A0A851SG18)
  a CDP-1,2-diacyl-sn-glycerol + sn-glycerol 3-phosphate = a 1,2-diacyl-sn-glycero-3-phospho-(1'-sn-glycero-3'-phosphate) + CMP + H(+) [RHEA:12593]
